Gut microbiome atlas model msp_2010: Peptidoglycan biosynthesis
Organism: unclassified Anaeroplasmataceae (metagenomic species pangenome msp_2010)
4 reactions.
The model file names no subsystems; reactions are grouped by the subsystem or pathway that their identifiers have in BiGG, VMH, KEGG or MetaCyc, so a group may be only a fragment of its pathway.

reaction | equation | compartment | EC | gene rule | PMID
Undecaprenyl-diphospho-N-acetylmuramoyl-(N-acetylglucosamine)- | ATP + NH3 + Undecaprenyl-diphospho-N-acetylmuramoyl-(N-acetylglucosamine)-L-alanyl-gamma-D-glutamyl-L-lysyl-D-alanyl-D-alanine -> ADP + Phosphate + H+ + Undecaprenyl-diphospho-N-acetylmuramoyl-(N-acetylglucosamine)-L-alanyl-D-isoglutaminyl-L-lysyl-D-alanyl-D-alanine | cytosol | 6.3.1.2 | - | -
Undecaprenyl-diphosphate phosphohydrolase | H2O + Bactoprenyl diphosphate -> Phosphate + H+ + Undecaprenylphosphate | cytosol | 3.6.1.27 | - | -
UDPMurAc(oyl-L-Ala-D-gamma-Glu-L-Lys-D-Ala-D-Ala):undecaprenyl- | Undecaprenylphosphate + UDP-N-acetylmuramoyl-L-alanyl-D-glutamyl-6-carboxy-L-lysyl-D-alanyl- D-alanine <-> UMP + Undecaprenyl-diphospho-N-acetylmuramoyl-L-alanyl-D-glutamyl-meso-2-6-diaminopimeloyl-D-alanyl-D-alanine | cytosol | 2.7.8.13 | - | -
UDP-N-acetylglucosamine-N-acetylmuramyl-(pentapeptide)pyrophosphoryl-undecaprenol N-acetylglucosamine transferase | UDP-N-acetylglucosamine + Undecaprenyl-diphospho-N-acetylmuramoyl-L-alanyl-D-glutamyl-meso-2-6-diaminopimeloyl-D-alanyl-D-alanine <-> UDP + Undecaprenyl-diphospho-N-acetylmuramoyl--N-acetylglucosamine-L-ala-D-glu-meso-2-6-diaminopimeloyl-D-ala-D-ala | cytosol | 2.4.1.227 | - | -